DNA damage response > DNA-protein crosslink (DPC) repair > protein component peptidase (WSS1a)
Sequoiadendron giganteum, MapMan bin assignment (PLAZA 5.0)

Identifier: 14.10.2
Parent bin: DNA damage response > DNA-protein crosslink (DPC) repair

Genes assigned to this bin (2):
- SEGI_22543
- SEGI_36313
